Pathway: Efferocytosis - Helicobacter acinonychis
KEGG pathway hac04148
Organism: Helicobacter acinonychis (Prokaryotes > Bacteria > Campylobacterota > Helicobacter)
The steps and any description are KEGG's general ones. This genome's genes are matched to them by orthology.
Class: Cellular Processes > Transport and catabolism

Genes
  rocF (Hac_1761): arginase [K01476; EC 3.5.3.1]
  fbcF (Hac_0300): cytochrome b6-F complex iron-sulfur subunit [K00411; EC 7.1.1.8]
